MapMan bin: Photosynthesis > carbon dioxide-bicarbonate interconversion > beta-type carbonic anhydrase
Species: Tripterygium wilfordii
Database: MapMan bin assignment (PLAZA 5.0)
Identifier: 1.5.2
Parent bin: Photosynthesis > carbon dioxide-bicarbonate interconversion

Genes assigned to this bin (3):
- TWI14G0664
- TWI36G1035
- TWI56G0648
